Leukotriene B4 biosynthesis in Patagioenas fasciata monilis

Class: Lipid metabolism. Proteins placed by automatic annotation (unreviewed entries).

Member: leukotriene-A4 hydrolase (EC 3.3.2.6). Genes: LTA4H (AV530_013136, A0A1V4JBI5)
  leukotriene A4 + H2O = leukotriene B4 [RHEA:22324]
